L-leucine biosynthesis in Succiniclasticum ruminis DSM 9236

Class: Amino-acid biosynthesis. Proteins placed by automatic annotation (unreviewed entries).

Sub-pathway: L-leucine from 3-methyl-2-oxobutanoate
Step 1 of 4: 2-isopropylmalate synthase (EC 2.3.3.13). Genes: leuA (SAMN05216245_101156, A0A1I1XBG5)
  3-methyl-2-oxobutanoate + acetyl-CoA + H2O = (2S)-2-isopropylmalate + CoA + H(+) [RHEA:21524]
Step 2 of 4: 3-isopropylmalate dehydratase (EC 4.2.1.33). Genes: leuC (SAMN05216245_101168, A0A1I1XC68), leuD (SAMN05216245_101167, A0A1I1XCB2), leuC (SAMN05216245_12622, A0A1I2DZ16), leuD (SAMN05216245_12623, A0A1I2DZQ7)
  (2R,3S)-3-isopropylmalate = (2S)-2-isopropylmalate [RHEA:32287]
Step 3 of 4: 3-isopropylmalate dehydrogenase (EC 1.1.1.85). Genes: leuB (SAMN05216245_101166, A0A1I1XCQ9)
  (2R,3S)-3-isopropylmalate + NAD(+) = 4-methyl-2-oxopentanoate + CO2 + NADH [RHEA:32271]
